Pathway: One carbon pool by folate - Varroa jacobsoni
KEGG pathway vja00670
Organism: Varroa jacobsoni (Eukaryotes > Animals > other Arthropods > Chelicerates)
Projected from a reference pathway through KEGG orthologs, so not all of it need apply to this organism.
Class: Metabolism > Metabolism of cofactors and vitamins

## C1-unit interconversion, eukaryotes (module M00141, complete in this genome)
(1) Tetrahydrofolate <=> 5,10-Methylenetetrahydrofolate. 5,10-Methylenetetrahydrofolate + Glycine + H2O <=> Tetrahydrofolate + L-Serine (R00945, EC 2.1.2.1). Catalysed by glycine hydroxymethyltransferase: Shmt (111266536).
(2) 5,10-Methylenetetrahydrofolate <=> 5,10-Methenyltetrahydrofolate. 5,10-Methylenetetrahydrofolate + NADP+ <=> 5,10-Methenyltetrahydrofolate + NADPH (R01220, EC 1.5.1.5). Catalysed by methylenetetrahydrofolate dehydrogenase (NADP+) / methenyltetrahydrofolate cyclohydrolase / formyltetrahydrofolate synthetase: pug (111261073). Alternatively: 5,10-Methylenetetrahydrofolate + NAD+ <=> 5,10-Methenyltetrahydrofolate + NADH (R01218, EC 1.5.1.15). Catalysed by methylenetetrahydrofolate dehydrogenase(NAD+) / 5,10-methenyltetrahydrofolate cyclohydrolase: 111264954.
(3) 5,10-Methenyltetrahydrofolate <=> 10-Formyltetrahydrofolate. 5,10-Methenyltetrahydrofolate + H2O <=> 10-Formyltetrahydrofolate + H+ (R01655, EC 3.5.4.9). Catalysed by methylenetetrahydrofolate dehydrogenase (NADP+) / methenyltetrahydrofolate cyclohydrolase / formyltetrahydrofolate synthetase: pug; methylenetetrahydrofolate dehydrogenase(NAD+) / 5,10-methenyltetrahydrofolate cyclohydrolase: 111264954.
(4) 10-Formyltetrahydrofolate <=> Tetrahydrofolate. Tetrahydrofolate + Formate + ATP <=> ADP + Orthophosphate + 10-Formyltetrahydrofolate (R00943, EC 6.3.4.3). Catalysed by methylenetetrahydrofolate dehydrogenase (NADP+) / methenyltetrahydrofolate cyclohydrolase / formyltetrahydrofolate synthetase: pug.

## Further reactions
- Tetrahydrofolate <=> 5,10-Methylenetetrahydrofolate. [Protein]-S8-aminomethyldihydrolipoyllysine + Tetrahydrofolate <=> Dihydrolipoylprotein + 5,10-Methylenetetrahydrofolate + Ammonia (R04125, EC 2.1.2.10). Catalysed by glycine cleavage system T protein (aminomethyltransferase): 111269757.
- 5,10-Methylenetetrahydrofolate <=> Dihydrofolate. dUMP + 5,10-Methylenetetrahydrofolate <=> Dihydrofolate + dTMP (R02101, EC 2.1.1.45). Catalysed by thymidylate synthase: 111273253, Ts (111264895).
- 5,10-Methenyltetrahydrofolate => Folinic acid. Folinic acid <=> 5,10-Methenyltetrahydrofolate + H2O (R02300, EC 2.1.2.10). Catalysed by glycine cleavage system T protein (aminomethyltransferase): 111269757.
- Folinic acid => 5,10-Methenyltetrahydrofolate. ATP + Folinic acid + H+ <=> ADP + Orthophosphate + 5,10-Methenyltetrahydrofolate (R02301, EC 6.3.3.2). Catalysed by 5-formyltetrahydrofolate cyclo-ligase: Mthfs (111265081).
- 5,10-Methenyltetrahydrofolate <=> 5-Formiminotetrahydrofolate. 5-Formiminotetrahydrofolate + H+ <=> 5,10-Methenyltetrahydrofolate + Ammonia (R02302, EC 4.3.1.4). Catalysed by glutamate formiminotransferase / formiminotetrahydrofolate cyclodeaminase: 111261440.
- 5-Formiminotetrahydrofolate <=> Tetrahydrofolate. 5-Formiminotetrahydrofolate + L-Glutamate <=> Tetrahydrofolate + N-Formimino-L-glutamate (R02287, EC 2.1.2.5). Catalysed by glutamate formiminotransferase / formiminotetrahydrofolate cyclodeaminase: 111261440.
- 5,10-Methenyltetrahydrofolate => Tetrahydrofolate. 5'-Phosphoribosylglycinamide + 5,10-Methenyltetrahydrofolate + H2O <=> 5'-Phosphoribosyl-N-formylglycinamide + Tetrahydrofolate (R04326, EC 2.1.2.2). Catalysed by phosphoribosylamine--glycine ligase / phosphoribosylglycinamide formyltransferase / phosphoribosylformylglycinamidine cyclo-ligase: Gart (111271956).
- Folinic acid => Tetrahydrofolate. Folinic acid + L-Glutamate <=> Tetrahydrofolate + N-Formyl-L-glutamate (R03189, EC 2.1.2.5). Catalysed by glutamate formiminotransferase / formiminotetrahydrofolate cyclodeaminase: 111261440.
- 10-Formyltetrahydrofolate => Tetrahydrofolate. L-Methionyl-tRNA + 10-Formyltetrahydrofolate <=> Tetrahydrofolate + N-Formylmethionyl-tRNA (R03940, EC 2.1.2.9). Catalysed by methionyl-tRNA formyltransferase: 111269599, 111262780.
- 10-Formyltetrahydrofolate <=> Tetrahydrofolate. 10-Formyltetrahydrofolate + 5'-Phosphoribosylglycinamide <=> Tetrahydrofolate + 5'-Phosphoribosyl-N-formylglycinamide (R04325, EC 2.1.2.2). Catalysed by phosphoribosylamine--glycine ligase / phosphoribosylglycinamide formyltransferase / phosphoribosylformylglycinamidine cyclo-ligase: Gart.
- 10-Formyltetrahydrofolate <=> Tetrahydrofolate. 10-Formyltetrahydrofolate + 1-(5'-Phosphoribosyl)-5-amino-4-imidazolecarboxamide <=> Tetrahydrofolate + 1-(5'-Phosphoribosyl)-5-formamido-4-imidazolecarboxamide (R04560, EC 2.1.2.3). Catalysed by phosphoribosylaminoimidazolecarboxamide formyltransferase / IMP cyclohydrolase: 111272403.

## Modules complete in this genome
- Methionine degradation (M00035)
- C1-unit interconversion, eukaryotes (M00141)
- Cysteine biosynthesis, homocysteine + serine => cysteine (M00338)
- Glycine cleavage system (M00621)
